Organism: Canis lupus familiaris

Receptors in cell-cell communication lists:
- AGER: listed by ConnectomeDB2025; inferred from the human pair; PMID 29444082
- TLR4: listed by ConnectomeDB2025; inferred from the human pair; PMID 24833748

Ligand: S100A1